Pathway: Quorum sensing - Edwardsiella tarda
KEGG pathway etd02024
Organism: Edwardsiella tarda (Prokaryotes > Bacteria > Enterobacteria > Edwardsiella)
Genes are placed on KEGG's reference pathway by orthology. The organism may not use every step.
Class: Cellular Processes > Cellular community - prokaryotes

Interactions and regulation (reference wiring, genes placed by orthology):
  qseC activates qseB, kdpE and yfhA by phosphorylation.
  yfhA indirectly represses expression of uhpB and uhpA.
  qseB induces expression of flhD and flhC.
  qseB represses expression of uhpB and uhpA.
  yfhK activates yfhA by phosphorylation.
  luxS is linked to R-THMF (relation type not given).
  uhpB activates uhpA by phosphorylation.
  edwI is linked to edwR via N-(3-Oxohexanoyl)-L-homoserine lactone/N-(3-Oxooctanoyl)homoserine lactone.
  edwR induces expression of edwI and edwR.
  edwR represses expression of edwR.
  ETAF_2709 [crp]/ETAF_2987 [crp] induces expression of ETAF_0202 [zur].

Genes:
  luxS (ETAF_2590): S-ribosylhomocysteine lyase / Autoinducer-2 production protein LuxS [K07173; EC 4.4.1.21]
  ETAF_0304: RNA-binding protein Hfq [K03666]
  ETAF_1424: Anthranilate synthase, aminase component TrpAa [K01657; EC 4.1.3.27]
  ETAF_1423: Anthranilate synthase, amidotransferase component TrpAb [K01658; EC 4.1.3.27]
  ETAF_2311: 2-keto-3-deoxy-D-arabino-heptulosonate-7-phosphate synthase I alpha [K01626; EC 2.5.1.54]
  ETAF_2575: 2-keto-3-deoxy-D-arabino-heptulosonate-7-phosphate synthase I alpha [K01626; EC 2.5.1.54]
  ETAF_1619: 2-keto-3-deoxy-D-arabino-heptulosonate-7-phosphate synthase I alpha [K01626; EC 2.5.1.54]
  qseC (ETAF_0400): Sensory histidine kinase QseC [K07645; EC 2.7.13.3]
  qseB (ETAF_0401): Two-component system response regulator QseB [K07666]
  yfhK (ETAF_0718): Putative sensor-like histidine kinase YfhK [K07711; EC 2.7.13.3]
  yfhA (ETAF_0720): Putative sensory histidine kinase YfhA [K07715]
  flhD (ETAF_1243): Flagellar transcriptional activator FlhD [K02403]
  flhC (ETAF_1244): Flagellar transcriptional activator FlhC [K02402]
  kdpE (ETAF_2345): DNA-binding response regulator KdpE [K07667]
  uhpB (ETAF_1237): Sensor histidine protein kinase UhpB, glucose-6-phosphate specific [K20263; EC 2.7.13.3]
  uhpA (ETAF_1238): Transcriptional regulatory protein UhpA [K20264]
  ETAF_2604: Glutamate decarboxylase [K01580; EC 4.1.1.15]
  ETAF_2603: Probable glutamate/gamma-aminobutyrate antiporter [K20265]
  ETAF_0727: Putative glutamate/gamma-aminobutyrate antiporter [K20265]
  ETAF_2802: Putative amino acid transporter [K20265]
  ETAF_0728: Putative glutamate/gamma-aminobutyrate antiporter [K20265]
  edwI (ETAF_2335): EdwI [K22956; EC 2.3.1.184]
  edwR (ETAF_2334): EdwR [K19734]
  ETAF_0274: Large repetitive protein [K20276]
  ETAF_1354: Long-chain-fatty-acid--CoA ligase [K01897; EC 6.2.1.3]
  ETAF_0569: Long-chain-fatty-acid--CoA ligase [K01897; EC 6.2.1.3]
  ETAF_2709: hypothetical protein [K10914]
  ETAF_2987: Cyclic AMP receptor protein [K10914]
  ETAF_0202: Zinc uptake regulation protein ZUR [K09823]
  ETAF_1885: GTP cyclohydrolase II [K01497; EC 3.5.4.25]
  ETAF_0907: Diaminohydroxyphosphoribosylaminopyrimidine deaminase / 5-amino-6-(5-phosphoribosylamino)uracil reductase [K11752; EC 3.5.4.26, 1.1.1.193]
  ETAF_1401: extracellular solute-binding protein, family 5 [K15580]
  ETAF_1673: extracellular solute-binding protein, family 5 [K15580]
  ETAF_0233: periplasmic oligopeptide-binding protein oppA [K15580]
  oppB (ETAF_1402): Oligopeptide transport system permease protein OppB [K15581]
  oppC (ETAF_1403): Oligopeptide transport system permease protein OppC [K15582]
  oppD (ETAF_1404): Oligopeptide transport ATP-binding protein OppD [K15583]
  oppF (ETAF_1405): Oligopeptide transport ATP-binding protein OppF [K10823]
  nikA2 (ETAF_1470): Nickel ABC transporter, periplasmic nickel-binding protein NikA2 [K02035]
  nikB2 (ETAF_1469): Nickel transport system permease protein NikB2 [K02033]
  nikC2 (ETAF_1468): Nickel transport system permease protein NikC2 [K02034]
  nikD2 (ETAF_1467): Nickel transport ATP-binding protein NikD2 [K02031]
  nikE2 (ETAF_1466): Nickel transport ATP-binding protein NikE2 [K02032]
  ETAF_3211: OxaI/YidC membrane insertion protein [K03217]
  secE (ETAF_0142): Preprotein translocase subunit SecE [K03073]
  secG (ETAF_0357): Preprotein translocase subunit SecG [K03075]
  ETAF_2901: Preprotein translocase secY subunit [K03076]
  yajC (ETAF_0892): Preprotein translocase subunit YajC [K03210]
  ETAF_0591: Protein export cytoplasm protein SecA ATPase RNA helicase [K03070; EC 7.4.2.8]
  ftsY (ETAF_3017): Signal recognition particle receptor protein FtsY [K03110]
  ETAF_3120: Protein export cytoplasm chaperone protein [K03071]
  ETAF_2587: Signal recognition particle, subunit Ffh SRP54 [K03106; EC 3.6.5.4]
